Coenzyme metabolism > phylloquinone biosynthesis > 1,4-dihydroxy-2-naphtoate-phytyltransferase (MenA/ABC4)
Solanum lycopersicum, MapMan bin assignment (MapMan store resource 539)

Identifier: 7.14.7
Parent bin: Coenzyme metabolism > phylloquinone biosynthesis

Genes assigned to this bin (1):
- LOC101248721 (2-carboxy-1,4-naphthoquinone phytyltransferase, chloroplastic)
